# DNA damage response > homologous recombination repair (HR) > Smc5-Smc6 complex > NSE2-SMC5-SMC6 subcomplex > SUMO-ligase component HYP2/NSE2

Organism: Spirodela polyrhiza
Source: MapMan bin assignment (PLAZA 5.0)

Genes assigned to this bin (1):
- Spipo18G0014700

Identifier: 14.3.6.1.3
Parent bin: DNA damage response > homologous recombination repair (HR) > Smc5-Smc6 complex > NSE2-SMC5-SMC6 subcomplex
